A KEGG organism pathway
Organism: Brucella suis 1330 (Prokaryotes > Bacteria > Alphaproteobacteria > Brucella)
The steps and any description are KEGG's general ones. This genome's genes are matched to them by orthology.

Reaction sequence 1:
Step 1: L-Serine <=> O-Acetyl-L-serine. L-Serine + Acetyl-CoA <=> O-Acetyl-L-serine + CoA (R00586, EC 2.3.1.30). Catalysed by serine O-acetyltransferase: cysE (BR1262).
Step 2: O-Acetyl-L-serine + Hydrogen sulfide => L-Cysteine. O-Acetyl-L-serine + Hydrogen sulfide <=> L-Cysteine + Acetate (R00897, EC 2.5.1.47). Catalysed by cysteine synthase: BR1053.

Reaction sequence 2 (genes listed for only part of it):
Step 1: L-Aspartate => 4-Phospho-L-aspartate. ATP + L-Aspartate <=> ADP + 4-Phospho-L-aspartate (R00480, EC 2.7.2.4). Catalysed by aspartate kinase: aspartate kinase (BR1871).
Step 2: 4-Phospho-L-aspartate => L-Aspartate 4-semialdehyde. L-Aspartate 4-semialdehyde + Orthophosphate + NADP+ <=> 4-Phospho-L-aspartate + NADPH + H+ (R02291, EC 1.2.1.11). Catalysed by aspartate-semialdehyde dehydrogenase: asd (BRA0887).
Step 3: L-Aspartate 4-semialdehyde <=> L-Homoserine. L-Homoserine + NAD+ <=> L-Aspartate 4-semialdehyde + NADH + H+ (R01773, EC 1.1.1.3). Catalysed by homoserine dehydrogenase: hom (BR1274). Alternatively: L-Homoserine + NADP+ <=> L-Aspartate 4-semialdehyde + NADPH + H+ (R01775, EC 1.1.1.3). Catalysed by homoserine dehydrogenase: hom.
Step 4: L-Homoserine <=> O-Succinyl-L-homoserine. Succinyl-CoA + L-Homoserine <=> CoA + O-Succinyl-L-homoserine (R01777, EC 2.3.1.46). Catalysed by homoserine O-succinyltransferase/O-acetyltransferase: metA (BRA0486).
Step 5: O-Succinyl-L-homoserine => L-Cystathionine. Reaction R03260. No gene is listed for this step.
Step 6: From the product of step 3: L-Homoserine => O-Phospho-L-homoserine. Reaction R01771. No gene is listed for this step.
Step 7: O-Phospho-L-homoserine => L-Cystathionine. Reaction R13363. No gene is listed for this step.
Step 8: L-Cystathionine => L-Homocysteine. L-Cystathionine + H2O <=> L-Homocysteine + Ammonia + Pyruvate (R01286, EC 4.4.1.13). Catalysed by cysteine-S-conjugate beta-lyase: metC (BR0739).
Step 9: L-Homocysteine => L-Methionine. 5-Methyltetrahydrofolate + L-Homocysteine <=> Tetrahydrofolate + L-Methionine (R00946, EC 2.1.1.13). Catalysed by 5-methyltetrahydrofolate--homocysteine methyltransferase: metH (BR0188).

Reaction sequence 3 (genes listed for only part of it):
Step 1: L-Methionine => S-Adenosyl-L-methionine. Orthophosphate + Diphosphate + S-Adenosyl-L-methionine <=> ATP + L-Methionine + H2O (R00177, EC 2.5.1.6). Catalysed by S-adenosylmethionine synthetase: metK (BR2160).
Step 2: S-Adenosyl-L-methionine => S-Adenosyl-L-homocysteine. Reaction R04858. No gene is listed for this step.
Step 3: S-Adenosyl-L-homocysteine => L-Homocysteine. S-Adenosyl-L-homocysteine + H2O <=> Adenosine + L-Homocysteine (R00192, EC 3.13.2.1). Catalysed by adenosylhomocysteinase: ahcY (BR2097).
Step 4: L-Serine + L-Homocysteine => L-Cystathionine. Reaction R01290. No gene is listed for this step.

Further reactions:
- 5'-Methylthioadenosine => 5-Methylthio-D-ribose. 5'-Methylthioadenosine + H2O <=> Adenine + 5-Methylthio-D-ribose (R01401, EC 3.2.2.9). Catalysed by adenosylhomocysteine nucleosidase: BRA0360.
- 5'-Methylthioadenosine => S-Methyl-5-thio-D-ribose 1-phosphate. 5'-Methylthioadenosine + Orthophosphate <=> Adenine + S-Methyl-5-thio-D-ribose 1-phosphate (R01402, EC 2.4.2.28). Catalysed by purine-nucleoside/S-methyl-5'-thioadenosine phosphorylase / adenosine deaminase: BR1530.
- S-Adenosyl-L-homocysteine => S-Ribosyl-L-homocysteine. S-Adenosyl-L-homocysteine + H2O <=> S-Ribosyl-L-homocysteine + Adenine (R00194, EC 3.2.2.9). Catalysed by adenosylhomocysteine nucleosidase: BRA0360.
- L-Methionine => Methanethiol. L-Methionine + H2O <=> Methanethiol + Ammonia + 2-Oxobutanoate (R00654, EC 4.4.1.11). Catalysed by methionine-gamma-lyase: BR1965.
- Methanethiol => L-Methionine. O-Acetyl-L-homoserine + Methanethiol <=> L-Methionine + Acetate (R00651, EC 2.5.1.49). Catalysed by O-acetylhomoserine (thiol)-lyase: BR0793.
- L-Homoserine => O-Acetyl-L-homoserine. Acetyl-CoA + L-Homoserine <=> CoA + O-Acetyl-L-homoserine (R01776, EC 2.3.1.31). Catalysed by homoserine O-succinyltransferase/O-acetyltransferase: metA.
- O-Acetyl-L-homoserine => L-Homocysteine. O-Acetyl-L-homoserine + Hydrogen sulfide <=> L-Homocysteine + Acetate (R01287, EC 2.5.1.49). Catalysed by O-acetylhomoserine (thiol)-lyase: BR0793.
- O-Acetyl-L-homoserine => L-Homocysteine. O-Acetyl-L-homoserine + Thiosulfate + Thioredoxin + H+ <=> L-Homocysteine + Sulfite + Thioredoxin disulfide + Acetate (R02026). Catalysed by O-acetylhomoserine (thiol)-lyase: BR0793.
- (S)-2-Aminobutanoate => gamma-L-Glutamyl-L-2-aminobutyrate. ATP + L-Glutamate + (S)-2-Aminobutanoate <=> ADP + Orthophosphate + gamma-L-Glutamyl-L-2-aminobutyrate (R10993, EC 6.3.2.2). Catalysed by glutamate---cysteine ligase: BRA0763.
- O-Succinyl-L-homoserine => L-Homocysteine. O-Succinyl-L-homoserine + Hydrogen sulfide <=> L-Homocysteine + Succinate (R01288, EC 2.5.1.-). Catalysed by O-succinylhomoserine sulfhydrylase: metZ (BR0305).
- L-Cysteine <=> Pyruvate. L-Cysteine + H2O <=> Hydrogen sulfide + Pyruvate + Ammonia (R00782, EC 4.4.1.13). Catalysed by cysteine-S-conjugate beta-lyase: metC.
- 3-Sulfino-L-alanine => 3-Sulfinylpyruvate. 3-Sulfino-L-alanine + 2-Oxoglutarate <=> 3-Sulfinylpyruvate + L-Glutamate (R02619, EC 2.6.1.1). Catalysed by aspartate aminotransferase: aspC (BR1495).
- Mercaptopyruvate => Pyruvate. Mercaptopyruvate + Thioredoxin <=> Hydrogen sulfide + Pyruvate + Thioredoxin disulfide (R03105, EC 2.8.1.2). Catalysed by thiosulfate/3-mercaptopyruvate sulfurtransferase: BR1055.
- L-Cysteine <=> Mercaptopyruvate. L-Cysteine + 2-Oxoglutarate <=> Mercaptopyruvate + Glutamate (R00896, EC 2.6.1.1). Catalysed by aspartate aminotransferase: aspC.
- L-Cysteate <=> 3-Sulfopyruvate. L-Cysteate + 2-Oxoglutarate <=> 3-Sulfopyruvate + L-Glutamate (R02433, EC 2.6.1.1). Catalysed by aspartate aminotransferase: aspC.
- L-Cystine => Thiocysteine. L-Cystine + H2O <=> Pyruvate + Ammonia + Thiocysteine (R02408, EC 4.4.1.13). Catalysed by cysteine-S-conjugate beta-lyase: metC.
- L-Serine => Dehydroalanine. L-Serine <=> Dehydroalanine + H2O (R00590, EC 4.3.1.17). Catalysed by L-serine dehydratase: sda (BR1175).
- O-Phospho-L-serine <=> 3-Phosphonooxypyruvate. O-Phospho-L-serine + 2-Oxoglutarate <=> 3-Phosphonooxypyruvate + L-Glutamate (R04173, EC 2.6.1.52). Catalysed by phosphoserine aminotransferase: serC (BR1687).
- 3-Phosphonooxypyruvate <=> 3-Phospho-D-glycerate. 3-Phospho-D-glycerate + NAD+ <=> 3-Phosphonooxypyruvate + NADH + H+ (R01513, EC 1.1.1.95). Catalysed by D-3-phosphoglycerate dehydrogenase / 2-oxoglutarate reductase: serA-1 (BR1685), serA-2 (BRA0453).
- O-Phospho-L-serine => L-Cysteine. O-Phospho-L-serine + Hydrogen sulfide <=> L-Cysteine + Orthophosphate (R07274, EC 2.5.1.47). Catalysed by cysteine synthase: BR1053.
- (2R)-3-Sulfolactate <=> 3-Sulfopyruvate. (2R)-3-Sulfolactate + NAD+ <=> 3-Sulfopyruvate + NADH + H+ (R07136, EC 1.1.1.37). Catalysed by malate dehydrogenase: mdh (BR1927).

The pathway described above: Cysteine and methionine metabolism - Brucella suis 1330
KEGG pathway bms00270
Class: Metabolism > Amino acid metabolism

Modules complete in this genome:
- Cysteine biosynthesis, serine => cysteine (M00021)
